Beta-alanine biosynthesis in Jatropha curcas

Class: Amino-acid biosynthesis. Proteins placed by automatic annotation (unreviewed entries).

Other members. Genes: JCGZ_25316 (A0A067JLS0)
